Glycerophospholipid metabolism - Microterricola viridarii
KEGG pathway mvd00564
Organism: Microterricola viridarii (Prokaryotes > Bacteria > Actinomycetota > Microterricola)
Genes are placed on KEGG's reference pathway by orthology. The organism may not use every step.
Class: Metabolism > Lipid metabolism

Reactions
* 1,2-Diacyl-sn-glycerol => Phosphatidate. ATP + 1,2-Diacyl-sn-glycerol <=> ADP + Phosphatidate (R02240, EC 2.7.1.107). Catalysed by diacylglycerol kinase (ATP): AWU67_03930, AWU67_08395.
* Phosphatidylcholine => Choline phosphate + 1,2-Diacyl-sn-glycerol. Phosphatidylcholine + H2O <=> 1,2-Diacyl-sn-glycerol + Choline phosphate (R01312, EC 3.1.4.3). Catalysed by phospholipase C: AWU67_04375.
* sn-Glycerol 3-phosphate <=> Glycerone phosphate. sn-Glycerol 3-phosphate + NAD+ <=> Glycerone phosphate + NADH + H+ (R00842, EC 1.1.1.94). Catalysed by glycerol-3-phosphate dehydrogenase (NAD(P)+): AWU67_03995.
* 1-Acyl-sn-glycerol 3-phosphate => Phosphatidate. Phosphatidate + CoA <=> 1-Acyl-sn-glycerol 3-phosphate + Acyl-CoA (R02241, EC 2.3.1.51). Catalysed by 1-acyl-sn-glycerol-3-phosphate acyltransferase: AWU67_02885, AWU67_03990, AWU67_07450.
* sn-Glycerol 3-phosphate <=> Glycerone phosphate. sn-Glycerol 3-phosphate + NADP+ <=> Glycerone phosphate + NADPH + H+ (R00844, EC 1.1.1.94). Catalysed by glycerol-3-phosphate dehydrogenase (NAD(P)+): AWU67_03995.
* sn-Glycerol 3-phosphate <=> Glycerone phosphate. sn-Glycerol 3-phosphate + FAD <=> Glycerone phosphate + FADH2 (R00848, EC 1.1.5.3). Catalysed by glycerol-3-phosphate dehydrogenase: AWU67_00100, AWU67_01300, AWU67_01680, AWU67_08410.
* sn-Glycerol 3-phosphate => CDP-glycerol. CTP + sn-Glycerol 3-phosphate <=> Diphosphate + CDP-glycerol (R00856, EC 2.7.7.39). Catalysed by glycerol-3-phosphate cytidylyltransferase: AWU67_00320.
* Phosphatidylethanolamine => Ethanolamine phosphate + 1,2-Diacyl-sn-glycerol. Phosphatidylethanolamine + H2O <=> 1,2-Diacyl-sn-glycerol + Ethanolamine phosphate (R02052, EC 3.1.4.3). Catalysed by phospholipase C: AWU67_04375.
* Phosphatidylglycerol => 1,2-Diacyl-sn-glycerol + 1,2-Diacyl-sn-glycerol. Phosphatidylglycerol + H2O <=> 1,2-Diacyl-sn-glycerol + sn-Glycerol 3-phosphate (R02027, EC 3.1.4.3). Catalysed by phospholipase C: AWU67_04375.
